Pyridoxal 5'-phosphate biosynthesis in Oceanispirochaeta crateris

Class: Cofactor biosynthesis. Proteins placed by automatic annotation (unreviewed entries).

Member: pyridoxal 5'-phosphate synthase (glutamine hydrolyzing) (EC 4.3.3.6). Genes: pdxS (EXM22_16220, A0A5C1QR56)
  aldehydo-D-ribose 5-phosphate + D-glyceraldehyde 3-phosphate + L-glutamine = pyridoxal 5'-phosphate + L-glutamate + phosphate + 3 H2O + H(+) [RHEA:31507]
Member: pyridoxal 5'-phosphate synthase (glutamine hydrolyzing) (EC 4.3.3.6); glutaminase (EC 3.5.1.2). Genes: pdxT (EXM22_16225, A0A5C1QP51)
  aldehydo-D-ribose 5-phosphate + D-glyceraldehyde 3-phosphate + L-glutamine = pyridoxal 5'-phosphate + L-glutamate + phosphate + 3 H2O + H(+) [RHEA:31507]
  L-glutamine + H2O = L-glutamate + NH4(+) [RHEA:15889]
